Organism: Solihabitans fulvus. Proteins placed by automatic annotation (unreviewed entries).

Member: ribonucleoside-diphosphate reductase (EC 1.17.4.1). Genes: F0L68_23790 (A0A5B2X711), F0L68_23795 (A0A5B2X7H9)
  a 2'-deoxyribonucleoside 5'-diphosphate + [thioredoxin]-disulfide + H2O = a ribonucleoside 5'-diphosphate + [thioredoxin]-dithiol [RHEA:23252]

Pathway: DNA replication (genetic information processing) in Solihabitans fulvus.
